L-lysine biosynthesis via DAP pathway in Tepidanaerobacter acetatoxydans Re1

Class: Amino-acid biosynthesis. Proteins placed by automatic annotation (unreviewed entries).

Sub-pathway: (S)-tetrahydrodipicolinate from L-aspartate
Step 1 of 4: aspartate kinase (EC 2.7.2.4). Genes: TEPIRE1_2138 (F4LQV8)
  L-aspartate + ATP = 4-phospho-L-aspartate + ADP [RHEA:23776]
Step 2 of 4: aspartate-semialdehyde dehydrogenase (EC 1.2.1.11). Genes: asd (TEPIRE1_2137, F4LQV7), asd (TEPIRE1_2139, F4LQV9)
  L-aspartate 4-semialdehyde + phosphate + NADP(+) = 4-phospho-L-aspartate + NADPH + H(+) [RHEA:24284]
Step 3 of 4: 4-hydroxy-tetrahydrodipicolinate synthase (EC 4.3.3.7). Genes: dapA (TEPIRE1_0018, F4LRH0), TEPIRE1_2743 (F4LUJ9), dapA (TEPIRE1_1943, F4LXK5)
  L-aspartate 4-semialdehyde + pyruvate = (2S,4S)-4-hydroxy-2,3,4,5-tetrahydrodipicolinate + H2O + H(+) [RHEA:34171]
Step 4 of 4: 4-hydroxy-tetrahydrodipicolinate reductase (EC 1.17.1.8). Genes: dapB (TEPIRE1_1182, F4LSG2)
  (S)-2,3,4,5-tetrahydrodipicolinate + NADP(+) + H2O = (2S,4S)-4-hydroxy-2,3,4,5-tetrahydrodipicolinate + NADPH + H(+) [RHEA:35331]
  (S)-2,3,4,5-tetrahydrodipicolinate + NAD(+) + H2O = (2S,4S)-4-hydroxy-2,3,4,5-tetrahydrodipicolinate + NADH + H(+) [RHEA:35323]

Sub-pathway: DL-2,6-diaminopimelate from (S)-tetrahydrodipicolinate
Step 1 of 1: diaminopimelate dehydrogenase (EC 1.4.1.16). Genes: ddh (TEPIRE1_2158, F4LQX5), ddh (TEPIRE1_0380, F4LU20)
  meso-2,6-diaminopimelate + NADP(+) + H2O = (S)-2-amino-6-oxoheptanedioate + NH4(+) + NADPH + H(+) [RHEA:13561]

Sub-pathway: L-lysine from DL-2,6-diaminopimelate
Step 1 of 1: diaminopimelate decarboxylase (EC 4.1.1.20). Genes: lysA (TEPIRE1_1479, F4LUY7)
  meso-2,6-diaminopimelate + H(+) = L-lysine + CO2 [RHEA:15101]
